A KEGG organism pathway
Organism: Temnothorax americanus (Eukaryotes > Animals > Insects > Hymenoptera)
The steps and any description are KEGG's general ones. This genome's genes are matched to them by orthology.
Only part of this genome's gene assignments is listed here.

## Reactions
- Malonyl-[acp] methyl ester => 3-Ketoglutaryl-[acp] methyl ester. Malonyl-[acp] methyl ester + Malonyl-[acyl-carrier protein] <=> 3-Ketoglutaryl-[acp] methyl ester + CO2 + Acyl-carrier protein (R10115, EC 2.3.1.179). Catalysed by 3-oxoacyl-[acyl-carrier-protein] synthase II: 143898387.
- Glutaryl-[acp] methyl ester => 3-Ketopimeloyl-[acp] methyl ester. Glutaryl-[acp] methyl ester + Malonyl-[acyl-carrier protein] <=> 3-Ketopimeloyl-[acp] methyl ester + CO2 + Acyl-carrier protein (R10119, EC 2.3.1.179). Catalysed by 3-oxoacyl-[acyl-carrier-protein] synthase II: 143898387.
- Biotin => Biotinyl-5'-AMP. ATP + Biotin <=> Diphosphate + Biotinyl-5'-AMP (R01074, EC 6.3.4.10, 6.3.4.11, 6.3.4.15, 6.3.4.9). Catalysed by biotin---protein ligase: Hcs (143898822).
- Biotinyl-5'-AMP => Holo-[carboxylase]. Biotinyl-5'-AMP + Apo-[carboxylase] <=> AMP + Holo-[carboxylase] (R05145, EC 6.3.4.10, 6.3.4.11, 6.3.4.15, 6.3.4.9). Catalysed by biotin---protein ligase: Hcs.

The pathway described above: Biotin metabolism - Temnothorax americanus
KEGG pathway tame00780
Class: Metabolism > Metabolism of cofactors and vitamins
